L-proline biosynthesis in Sphingomonas trueperi

Class: Amino-acid biosynthesis. Proteins placed by automatic annotation (unreviewed entries).

Sub-pathway: L-glutamate 5-semialdehyde from L-glutamate
Step 1 of 2: glutamate 5-kinase (EC 2.7.2.11). Genes: proB (GGR89_002215, A0A7X5XZL9)
  L-glutamate + ATP = L-glutamyl 5-phosphate + ADP [RHEA:14877]
Step 2 of 2: glutamate-5-semialdehyde dehydrogenase (EC 1.2.1.41). Genes: proA (GGR89_000349, A0A7X5XVX0)
  L-glutamate 5-semialdehyde + phosphate + NADP(+) = L-glutamyl 5-phosphate + NADPH + H(+) [RHEA:19541]

Sub-pathway: L-proline from L-glutamate 5-semialdehyde
Step 1 of 1: pyrroline-5-carboxylate reductase (EC 1.5.1.2). Genes: proC (GGR89_001134, A0A7X5XWU7)
  L-proline + NAD(+) = (S)-1-pyrroline-5-carboxylate + NADH + 2 H(+) [RHEA:14105]
  L-proline + NADP(+) = (S)-1-pyrroline-5-carboxylate + NADPH + 2 H(+) [RHEA:14109]
